Amino acid metabolism > aspartate group amino acid biosynthesis > aspartate-derived amino acids > isoleucine > dihydroxy-acid dehydratase
Physcomitrium patens, MapMan bin assignment (MapMan store resource 542)

Identifier: 4.2.2.8.5
Parent bin: Amino acid metabolism > aspartate group amino acid biosynthesis > aspartate-derived amino acids > isoleucine

Genes assigned to this bin (1):
- pp3c11_18700v3.1
